Organism: Chryseobacterium limigenitum. Proteins placed by automatic annotation (unreviewed entries).

Member: tRNA-guanosine(34) preQ1 transglycosylase (EC 2.4.2.29). Genes: tgt (SAMN05216324_10254, A0A1K2IF76)
  7-aminomethyl-7-carbaguanine + guanosine(34) in tRNA = 7-aminomethyl-7-carbaguanosine(34) in tRNA + guanine [RHEA:24104]
Member: S-adenosylmethionine:tRNA ribosyltransferase-isomerase (EC 2.4.99.17). Genes: queA (SAMN05216324_107148, A0A1K2IQN4)
  7-aminomethyl-7-carbaguanosine(34) in tRNA + S-adenosyl-L-methionine = epoxyqueuosine(34) in tRNA + adenine + L-methionine + 2 H(+) [RHEA:32155]
Member: epoxyqueuosine reductase (EC 1.17.99.6). Genes: queG (SAMN05216324_12346, A0A1K2IW50)
  epoxyqueuosine(34) in tRNA + AH2 = queuosine(34) in tRNA + A + H2O [RHEA:32159]

Pathway: tRNA-queuosine biosynthesis (trna modification) in Chryseobacterium limigenitum.
